# RNA processing > organelle machinery > RNA modification > C-to-U RNA editing > RNA editing factor (MORF)

Organism: Beta vulgaris
Source: MapMan bin assignment (PLAZA 5.0)

Genes assigned to this bin (6):
EL10Ac7g17653, EL10Ac2g04820, EL10Ac7g16197, EL10As6g23650, EL10Ac4g08304, EL10Ac6g14064

Identifier: 16.11.3.3.1
Parent bin: RNA processing > organelle machinery > RNA modification > C-to-U RNA editing
